Pathway: RNA degradation - Proteus penneri
KEGG pathway ppee03018
Organism: Proteus penneri (Prokaryotes > Bacteria > Enterobacteria > Proteus)
Genes are placed on KEGG's reference pathway by orthology. The organism may not use every step.
Only part of this genome's gene assignments is listed here.
Class: Genetic Information Processing > Folding, sorting and degradation

The correct processing, quality control and turnover of cellular RNA molecules are critical to many aspects in the expression of genetic information. In eukaryotes, two major pathways of mRNA decay exist and both pathways are initiated by poly(A) shortening of the mRNA. In the 5' to 3' pathway, this is followed by decapping which then permits the 5' to 3' exonucleolytic degradation of transcripts. In the 3' to 5' pathway, the exosome, a large multisubunit complex, plays a key role. The exosome exists in archaeal cells, too. In bacteria, endoribonuclease E, a key enzyme involved in RNA decay and processing, organizes a protein complex called degradosome. RNase E or R interacts with the phosphate-dependent exoribonuclease polynucleotide phosphorylase, DEAD-box helicases, and additional factors in the RNA-degrading complex.

[Genes]
* pfkA (I6G31_09325): 6-phosphofructokinase [K00850; EC 2.7.1.11]
* ppk1 (I6G31_16960): polyphosphate kinase 1 [K00937; EC 2.7.4.1]
* pnp (I6G31_07860): polyribonucleotide nucleotidyltransferase [K00962; EC 2.7.7.8]
* pcnB (I6G31_05530): polynucleotide adenylyltransferase PcnB [K00970; EC 2.7.7.19]
* eno (I6G31_05445): phosphopyruvate hydratase [K01689; EC 4.2.1.11]
* rho (I6G31_08420): transcription termination factor Rho [K03628]
* recQ (I6G31_08250): ATP-dependent DNA helicase RecQ [K03654; EC 5.6.2.4]
* hfq (I6G31_08155): host factor-I protein [K03666]
* rhlB (I6G31_08430): ATP-dependent RNA helicase RhlB [K03732; EC 5.6.2.7]
* dnaK (I6G31_06435): molecular chaperone DnaK [K04043]
* groL (I6G31_12025): chaperonin GroEL [K04077; EC 5.6.1.7]
* I6G31_07850: DEAD/DEAH family ATP-dependent RNA helicase [K05592; EC 5.6.2.7]
* rne (I6G31_02910): ribonuclease E [K08300; EC 3.1.26.12]
* rppH (I6G31_12735): putative (di)nucleoside polyphosphate hydrolase [K08311; EC 3.6.1.-]
* rhlE (I6G31_03980): ATP-dependent RNA helicase RhlE [K11927; EC 5.6.2.7]
* rnr (I6G31_08120): ribonuclease R [K12573; EC 3.1.13.1]
